phytate degradation I

Organism: Oryza punctata
Source: OpunctataCyc enzyme list, placed on PMN pathways by enzyme name (computationally predicted pathway/genome database)

Identifier: PWY-4702
Pathway class: Phytate Degradation
Evidence in the reference record: experimental
References: PMID 10879469, 12405789

Summary (from the reference record of this pathway):
General Information: Phytate (phytic acid) is the most abundant myo-inositol phosphate (hexakisphosphate) in plant cells. Phytate serves as a storage form of myo-inositol, phosphate and mineral nutrients for utilization during seed germination and seedling growth. It is deposited within single-membrane storage organelles referred to as protein bodies and is usually present as mixed complexes with minerals (K+, Mg2+, Ca2+, Fe2+, Zn2+) known as phytin [PMID 11590064, 8744268]. Up to 80% of the total seed phosphorus is stored in phytin [PMID 15700415]. Although phytate is found in large quantities in seeds, it is also present in other plant tissues and organs such as pollen, roots, tuber and turions (for review see [PMID 14568069]). The potential of phytate to form very stable complexes with mineral and proteins confers upon this molecule its notorious antinutritional properties. Humans and monogastric animals lack the hydrolytic phytases in their digestive tract. Therefore, the high concentrations of phytate in food grains and its ability to chelate mineral cations compromise mineral absorption. Undigested phytate in animal waste also contributes to eutrophication and environmental phosphorus pollution [PMID 11590064, 11906835]. The degradation of phytate is achieved by a group of enzymes called phytases which have been mostly studied in microorganisms and plants. Phytases belong to a special class of phosphomonoesterases and are capable of initiating the stepwise release of phosphate from phytate. Phytases are used to reduce the level of phosphate pollution in areas of intensive animal production. Addition of adequate amounts of microbial phytases in animal feed improves the utilization of phosphate from phytate, allowing for a reduction in inorganic phosphate supplementation in the diets for simple-stomached animals. As a result, the fecal phosphate excretion of these animals may be reduced by up to 50%. Finally, phytases can improve the nutritional value of plant-based foods (especially grains) by increasing the availability of the minerals chelated in phytin. This Pathway in Plants: The degradation of phytate into myo-inositol phosphate intermediates and, finally, myo-inositol, is performed by phytases which catalyze the removal of all the phosphate residues of the phytate molecule in a sequential order. Each myo-inositol intermediate is released from the enzyme and may become a substrate for further hydrolysis [PMID 12405789]. To date two main types of phytases have been described: 3-phytases (myo-inositol hexakisphosphate 3-phosphorylase, EC 3.1.3.8) and 4-phytases (myo-inositol hexakisphosphate 6-phosphorylase, EC 3.1.3.26), which lead to the production of Ins(1,2,4,5,6)P5 and Ins(1,2,3,5,6)P5, respectively, from phytate. The main phytate degradation route elucidated in legumes, cereals, Saccharomyces cerevisiae and Pseudomonas, then, goes from the conversion of either of these two compounds to Ins(1,2,5,6)P4, Ins(1,2,6)P3 and Ins(1,2)P2 [PMID 12405789]. A minor route proceeds through the dephosphorylation of Ins(1,2,3,5,6)P5 to Ins(1,2,3,6)P4. This minor branch results from lesser activities from the same enzymes involved in the catalysis of the reaction of the main branch, rather than that of the activity of a different set of enzymes [PMID 12405789, 10879469]. Note on Inositol Phosphates: Inositol phosphates containing the (1,2,3)-trisphosphate cluster are iron-binding antioxidants [PMID 9034232], and Ins(1,2,3,6)P4 has a structure that is moderately effective in opening calcium channels [PMID 9160166, 8141257]. In addition, Ins(1,2,6)P3 has anti-inflammatory and antisecretory properties.

Reactions in order:
1. phytate + H2O => D-myo-inositol (1,2,3,5,6) pentakisphosphate + phosphate (EC 3.1.3.26; RXN-7241)
   enzyme: myo-inositol-hexakisphosphate 4-phosphohydrolase, encoded by OPUNC08G08300, OPUNC03G38030
2. D-myo-inositol (1,2,3,5,6) pentakisphosphate + H2O => D-myo-inositol (1,2,3,6) tetrakisphosphate + phosphate (RXN-7247)
   no enzyme is linked to this step in the database
3. D-myo-inositol (1,2,3,6) tetrakisphosphate + H2O => D-myo-inositol (1,2,3) trisphosphate + phosphate (RXN-7248)
   no enzyme is linked to this step in the database
4. D-myo-inositol (1,2,3) trisphosphate + H2O => D-myo-inositol (1,2) bisphosphate + phosphate (EC 3.1.3.62; RXN-7250)
   no enzyme is linked to this step in the database
5. D-myo-inositol (1,2,3,6) tetrakisphosphate + H2O => D-myo-inositol (1,2,6) trisphosphate + phosphate (RXN-7249)
   no enzyme is linked to this step in the database
   follows step 2
6. phytate + H2O => D-myo-inositol (1,2,4,5,6)-pentakisphosphate + phosphate (EC 3.1.3.8; RXN0-1001)
   no enzyme is linked to this step in the database
7. D-myo-inositol (1,2,4,5,6)-pentakisphosphate + H2O => D-myo-inositol (1,2,5,6) tetrakisphosphate + phosphate (RXN-7243)
   no enzyme is linked to this step in the database
8. D-myo-inositol (1,2,3,5,6) pentakisphosphate + H2O => D-myo-inositol (1,2,5,6) tetrakisphosphate + phosphate (RXN-7242)
   no enzyme is linked to this step in the database
   follows step 1
9. D-myo-inositol (1,2,5,6) tetrakisphosphate + H2O => D-myo-inositol (1,2,6) trisphosphate + phosphate (RXN-7244)
   no enzyme is linked to this step in the database
   follows step 7
10. D-myo-inositol (1,2,6) trisphosphate + H2O => D-myo-inositol (1,2) bisphosphate + phosphate (RXN-7245)
   no enzyme is linked to this step in the database
   follows step 5
11. D-myo-inositol (1,2) bisphosphate + H2O => 1D-myo-inositol 1-monophosphate + phosphate (EC 3.1.3; RXN-7251)
   no enzyme is linked to this step in the database
   follows step 4
12. H2O + 1D-myo-inositol 1-monophosphate => myo-inositol + phosphate (EC 3.1.3.25; RXN0-5408)
   no enzyme is linked to this step in the database
13. D-myo-inositol (1,2) bisphosphate + H2O => 1D-myo-inositol 2-monophosphate + phosphate (EC 3.1.3.62; RXN-7246)
   no enzyme is linked to this step in the database
   follows step 4, 10
14. 1D-myo-inositol 2-monophosphate + H2O => myo-inositol + phosphate (EC 3.1.3.25; RXN-7253)
   no enzyme is linked to this step in the database

Genes (2): OPUNC08G08300, OPUNC03G38030
